A KEGG organism pathway
Organism: Paracoccus mutanolyticus (Prokaryotes > Bacteria > Alphaproteobacteria > Paracoccus)
The steps and any description are KEGG's general ones. This genome's genes are matched to them by orthology.
Only part of this genome's gene assignments is listed here.

## Reaction sequence 1 (genes listed for only part of it)
1. Acetyl-CoA => Acetoacetyl-CoA. 2 Acetyl-CoA <=> CoA + Acetoacetyl-CoA (R00238, EC 2.3.1.9). Catalysed by acetyl-CoA C-acetyltransferase: DPM13_02805.
2. Acetoacetyl-CoA => (R)-3-Hydroxybutanoyl-CoA. (R)-3-Hydroxybutanoyl-CoA + NADP+ <=> Acetoacetyl-CoA + NADPH + H+ (R01977, EC 1.1.1.36). Catalysed by acetoacetyl-CoA reductase: DPM13_05355.
3. (R)-3-Hydroxybutanoyl-CoA => Crotonoyl-CoA. (R)-3-Hydroxybutanoyl-CoA <=> Crotonoyl-CoA + H2O (R03027, EC 4.2.1.55). Catalysed by 3-hydroxybutyryl-CoA dehydratase: DPM13_00215.
4. Crotonoyl-CoA => (2S)-Ethylmalonyl-CoA. (2S)-Ethylmalonyl-CoA + NADP+ <=> Crotonoyl-CoA + CO2 + NADPH + H+ (R09291, EC 1.3.1.85). Catalysed by crotonyl-CoA carboxylase/reductase: ccrA (DPM13_11015).
5. (2S)-Ethylmalonyl-CoA <=> (2R)-Ethylmalonyl-CoA (R09979, EC 5.1.99.1). Catalysed by methylmalonyl-CoA/ethylmalonyl-CoA epimerase: mce (DPM13_13035).
6. (2R)-Ethylmalonyl-CoA <=> (2S)-Methylsuccinyl-CoA (R09292, EC 5.4.99.63). Catalysed by ethylmalonyl-CoA mutase: DPM13_11120.
7. (2S)-Methylsuccinyl-CoA => 2-Methylfumaryl-CoA. Reaction R09293.
8. 2-Methylfumaryl-CoA => L-erythro-3-Methylmalyl-CoA. L-erythro-3-Methylmalyl-CoA <=> 2-Methylfumaryl-CoA + H2O (R05076, EC 4.2.1.148). Catalysed by 2-methylfumaryl-CoA hydratase: DPM13_11795.
9. L-erythro-3-Methylmalyl-CoA => Propanoyl-CoA + Glyoxylate. Propanoyl-CoA + Glyoxylate <=> L-erythro-3-Methylmalyl-CoA (R00934, EC 4.1.3.24). Catalysed by malyl-CoA/(S)-citramalyl-CoA lyase: DPM13_05940.
10. Glyoxylate <=> L-Malyl-CoA. L-Malyl-CoA <=> Acetyl-CoA + Glyoxylate (R00473, EC 4.1.3.24). Catalysed by malyl-CoA/(S)-citramalyl-CoA lyase: DPM13_05940.
11. L-Malyl-CoA => (S)-Malate. Reaction R10612.
12. From the product of step 9: Propanoyl-CoA => (S)-Methylmalonyl-CoA. ATP + Propanoyl-CoA + HCO3- <=> ADP + Orthophosphate + (S)-Methylmalonyl-CoA (R01859, EC 6.4.1.3). Catalysed by propionyl-CoA carboxylase beta subunit: DPM13_16695.
13. (S)-Methylmalonyl-CoA => (R)-Methylmalonyl-CoA. (R)-Methylmalonyl-CoA <=> (S)-Methylmalonyl-CoA (R02765, EC 5.1.99.1). Catalysed by methylmalonyl-CoA/ethylmalonyl-CoA epimerase: mce.
14. (R)-Methylmalonyl-CoA <=> Succinyl-CoA (R00833, EC 5.4.99.2). Catalysed by methylmalonyl-CoA mutase: DPM13_16650.

## Reaction sequence 2 (genes listed for only part of it)
1. D-Ribulose 1,5-bisphosphate => 2-Phosphoglycolate + 3-Phospho-D-glycerate. D-Ribulose 1,5-bisphosphate + Oxygen <=> 3-Phospho-D-glycerate + 2-Phosphoglycolate (R03140, EC 4.1.1.39). Catalysed by ribulose-bisphosphate carboxylase large chain: rbcL (DPM13_10145); ribulose-bisphosphate carboxylase small chain: DPM13_10150.
2. 2-Phosphoglycolate => Glycolate. 2-Phosphoglycolate + H2O <=> Glycolate + Orthophosphate (R01334, EC 3.1.3.18). Catalysed by phosphoglycolate phosphatase: gph (DPM13_17565).
3. Glycolate + Oxygen <=> Glyoxylate + Hydrogen peroxide (R00475, EC 1.1.3.15). Catalysed by glycolate dehydrogenase iron-sulfur subunit: DPM13_17360.
4. Hydrogen peroxide => Oxygen. Reaction R00009.
5. From the product of step 3: Glyoxylate + L-Glutamate => 2-Oxoglutarate + Glycine. Glycine + 2-Oxoglutarate <=> Glyoxylate + L-Glutamate (R00372, EC 2.6.1.44). Catalysed by alanine-glyoxylate transaminase / serine-glyoxylate transaminase / serine-pyruvate transaminase: DPM13_04685.
Alternative to step 5: Glyoxylate => Glycine. L-Alanine + Glyoxylate <=> Pyruvate + Glycine (R00369, EC 2.6.1.44). Catalysed by alanine-glyoxylate transaminase / serine-glyoxylate transaminase / serine-pyruvate transaminase: DPM13_04685.
6. Glycine => L-Serine. 5,10-Methylenetetrahydrofolate + Glycine + H2O <=> Tetrahydrofolate + L-Serine (R00945, EC 2.1.2.1). Catalysed by glycine hydroxymethyltransferase: glyA (DPM13_14435).
7. L-Serine + Glyoxylate <=> Hydroxypyruvate + Glycine (R00588, EC 2.6.1.45). Catalysed by alanine-glyoxylate transaminase / serine-glyoxylate transaminase / serine-pyruvate transaminase: DPM13_04685.
8. Hydroxypyruvate => D-Glycerate. D-Glycerate + NAD+ <=> Hydroxypyruvate + NADH + H+ (R01388, EC 1.1.1.26). Catalysed by glyoxylate reductase: DPM13_13805.
9. D-Glycerate => 3-Phospho-D-glycerate. Reaction R01514.
10. From the product of step 7: Glycine => Ammonia. Glycine + Tetrahydrofolate + NAD+ <=> 5,10-Methylenetetrahydrofolate + Ammonia + CO2 + NADH + H+ (R01221, EC 1.4.1.27). Catalysed by glycine cleavage system P protein (glycine dehydrogenase): gcvP (DPM13_06950); dihydrolipoyl dehydrogenase: lpdA (DPM13_11725); glycine cleavage system T protein (aminomethyltransferase): DPM13_06960; glycine cleavage system H protein: gcvH (DPM13_06955).

## Further reactions
Glycine + Glyoxylate => D-erythro-3-Hydroxyaspartate. D-erythro-3-Hydroxyaspartate <=> Glycine + Glyoxylate (R09718, EC 4.1.3.41). Catalysed by 3-hydroxy-D-aspartate aldolase: DPM13_17980.
Formate <=> CO2. Formate + NAD+ <=> H+ + CO2 + NADH (R00519, EC 1.17.1.9). Catalysed by formate dehydrogenase major subunit: DPM13_02740, fdnG (DPM13_08005); formate dehydrogenase subunit delta: DPM13_02730.
Glycolate => Glyoxylate. Glycolate + Acceptor <=> Glyoxylate + Reduced acceptor (R00476, EC 1.1.99.14). Catalysed by glycolate dehydrogenase iron-sulfur subunit: DPM13_17360.
Glycolate <=> Glyoxylate. Glycolate + NAD+ <=> Glyoxylate + NADH + H+ (R00717, EC 1.1.1.26). Catalysed by glyoxylate reductase: DPM13_13805.
L-Glutamate => L-Glutamine. ATP + L-Glutamate + Ammonia <=> ADP + Orthophosphate + L-Glutamine (R00253, EC 6.3.1.2). Catalysed by glutamine synthetase: DPM13_01920, glnA (DPM13_02275).
4-Hydroxy-2-oxoglutarate <=> Pyruvate + Glyoxylate (R00470, EC 4.1.3.42). Catalysed by 2-dehydro-3-deoxyphosphogluconate aldolase / (4S)-4-hydroxy-2-oxoglutarate aldolase: DPM13_01615.
N-Formylderivatives => Formate. 10-Formyltetrahydrofolate + H2O <=> Formate + Tetrahydrofolate (R00944, EC 3.5.1.10). Catalysed by formyltetrahydrofolate deformylase: purU (DPM13_09915).

Name of this pathway: Glyoxylate and dicarboxylate metabolism - Paracoccus mutanolyticus
KEGG pathway pmut00630
Class: Metabolism > Carbohydrate metabolism

## Modules complete in this genome
Glycine cleavage system (M00621)
